Organism: Youngiibacter fragilis 232.1. Proteins placed by automatic annotation (unreviewed entries).

Sub-pathway: ppGpp from GTP
Step 1 of 2: GTP diphosphokinase (EC 2.7.6.5). Genes: T472_0212175 (V7I4U3)
  GTP + ATP = guanosine 3'-diphosphate 5'-triphosphate + AMP [RHEA:22088]

Not placed at a step:
Other members. Genes: T472_0215905 (V7I095)

Pathway: ppGpp biosynthesis (purine metabolism) in Youngiibacter fragilis 232.1.
